Fatty acid biosynthesis - Hominenteromicrobium mulieris
KEGG pathway hmb00061
Organism: Hominenteromicrobium mulieris (Prokaryotes > Bacteria > Clostridia > Hominenteromicrobium)
Projected from a reference pathway through KEGG orthologs, so not all of it need apply to this organism.
Only part of this genome's gene assignments is listed here.
Class: Metabolism > Lipid metabolism

Fatty acid biosynthesis, elongation (module M00083, complete in this genome)
1) Acetyl-[acyl-carrier protein] + Malonyl-[acyl-carrier protein] => Acetoacetyl-[acp]. Acetyl-[acyl-carrier protein] + Malonyl-[acyl-carrier protein] <=> Acetoacetyl-[acp] + CO2 + Acyl-carrier protein (R04355, EC 2.3.1.179). Catalysed by 3-oxoacyl-[acyl-carrier-protein] synthase II: fabF (ACI0CA_01025).
2) Acetoacetyl-[acp] <=> (3R)-3-Hydroxybutanoyl-[acyl-carrier protein]. (3R)-3-Hydroxybutanoyl-[acyl-carrier protein] + NADP+ <=> Acetoacetyl-[acp] + NADPH + H+ (R04533, EC 1.1.1.100). Catalysed by 3-oxoacyl-[acyl-carrier protein] reductase: fabG (ACI0CA_01020), ymfI (ACI0CA_15265).
3) (3R)-3-Hydroxybutanoyl-[acyl-carrier protein] <=> But-2-enoyl-[acyl-carrier protein]. (3R)-3-Hydroxybutanoyl-[acyl-carrier protein] <=> But-2-enoyl-[acyl-carrier protein] + H2O (R04428, EC 4.2.1.59). Catalysed by 3-hydroxyacyl-[acyl-carrier-protein] dehydratase: fabZ (ACI0CA_01035).
4) But-2-enoyl-[acyl-carrier protein] <=> Butyryl-[acp]. Reaction R04429 or R04430.
5) Butyryl-[acp] + Malonyl-[acyl-carrier protein] => 3-Oxohexanoyl-[acp]. Butyryl-[acp] + Malonyl-[acyl-carrier protein] <=> 3-Oxohexanoyl-[acp] + CO2 + Acyl-carrier protein (R04952, EC 2.3.1.179). Catalysed by 3-oxoacyl-[acyl-carrier-protein] synthase II: fabF.
6) 3-Oxohexanoyl-[acp] <=> (3R)-3-Hydroxyhexanoyl-[acyl-carrier protein]. (3R)-3-Hydroxyhexanoyl-[acyl-carrier protein] + NADP+ <=> 3-Oxohexanoyl-[acp] + NADPH + H+ (R04953, EC 1.1.1.100). Catalysed by 3-oxoacyl-[acyl-carrier protein] reductase: fabG, ymfI.
7) (3R)-3-Hydroxyhexanoyl-[acyl-carrier protein] <=> trans-Hex-2-enoyl-[acp]. (3R)-3-Hydroxyhexanoyl-[acyl-carrier protein] <=> trans-Hex-2-enoyl-[acp] + H2O (R04954, EC 4.2.1.59). Catalysed by 3-hydroxyacyl-[acyl-carrier-protein] dehydratase: fabZ.
8) trans-Hex-2-enoyl-[acp] <=> Hexanoyl-[acp]. Reaction R04955 or R04956.
9) Hexanoyl-[acp] + Malonyl-[acyl-carrier protein] => 3-Oxooctanoyl-[acp]. Hexanoyl-[acp] + Malonyl-[acyl-carrier protein] <=> 3-Oxooctanoyl-[acp] + CO2 + Acyl-carrier protein (R04957, EC 2.3.1.179). Catalysed by 3-oxoacyl-[acyl-carrier-protein] synthase II: fabF.
10) 3-Oxooctanoyl-[acp] <=> (3R)-3-Hydroxyoctanoyl-[acyl-carrier protein]. (3R)-3-Hydroxyoctanoyl-[acyl-carrier protein] + NADP+ <=> 3-Oxooctanoyl-[acp] + NADPH + H+ (R04536, EC 1.1.1.100). Catalysed by 3-oxoacyl-[acyl-carrier protein] reductase: fabG, ymfI.
11) (3R)-3-Hydroxyoctanoyl-[acyl-carrier protein] <=> trans-Oct-2-enoyl-[acp]. (3R)-3-Hydroxyoctanoyl-[acyl-carrier protein] <=> trans-Oct-2-enoyl-[acp] + H2O (R04537, EC 4.2.1.59). Catalysed by 3-hydroxyacyl-[acyl-carrier-protein] dehydratase: fabZ.
12) trans-Oct-2-enoyl-[acp] <=> Octanoyl-[acp]. Reaction R04958 or R04959.
13) Octanoyl-[acp] + Malonyl-[acyl-carrier protein] => 3-Oxodecanoyl-[acp]. Octanoyl-[acp] + Malonyl-[acyl-carrier protein] <=> 3-Oxodecanoyl-[acp] + CO2 + Acyl-carrier protein (R04960, EC 2.3.1.179). Catalysed by 3-oxoacyl-[acyl-carrier-protein] synthase II: fabF.
14) 3-Oxodecanoyl-[acp] <=> (3R)-3-Hydroxydecanoyl-[acyl-carrier protein]. (3R)-3-Hydroxydecanoyl-[acyl-carrier protein] + NADP+ <=> 3-Oxodecanoyl-[acp] + NADPH (R04534, EC 1.1.1.100). Catalysed by 3-oxoacyl-[acyl-carrier protein] reductase: fabG, ymfI.
15) (3R)-3-Hydroxydecanoyl-[acyl-carrier protein] <=> trans-Dec-2-enoyl-[acp]. (3R)-3-Hydroxydecanoyl-[acyl-carrier protein] <=> trans-Dec-2-enoyl-[acp] + H2O (R04535, EC 4.2.1.59). Catalysed by 3-hydroxyacyl-[acyl-carrier-protein] dehydratase: fabZ.
16) trans-Dec-2-enoyl-[acp] <=> Decanoyl-[acp]. Reaction R04961 or R04962.
17) Decanoyl-[acp] + Malonyl-[acyl-carrier protein] => 3-Oxododecanoyl-[acp]. Decanoyl-[acp] + Malonyl-[acyl-carrier protein] <=> 3-Oxododecanoyl-[acp] + CO2 + Acyl-carrier protein (R04963, EC 2.3.1.179). Catalysed by 3-oxoacyl-[acyl-carrier-protein] synthase II: fabF.
18) 3-Oxododecanoyl-[acp] <=> (3R)-3-Hydroxydodecanoyl-[acyl-carrier protein]. (3R)-3-Hydroxydodecanoyl-[acyl-carrier protein] + NADP+ <=> 3-Oxododecanoyl-[acp] + NADPH + H+ (R04964, EC 1.1.1.100). Catalysed by 3-oxoacyl-[acyl-carrier protein] reductase: fabG, ymfI.
19) (3R)-3-Hydroxydodecanoyl-[acyl-carrier protein] <=> trans-Dodec-2-enoyl-[acp]. (3R)-3-Hydroxydodecanoyl-[acyl-carrier protein] <=> trans-Dodec-2-enoyl-[acp] + H2O (R04965, EC 4.2.1.59). Catalysed by 3-hydroxyacyl-[acyl-carrier-protein] dehydratase: fabZ.
20) trans-Dodec-2-enoyl-[acp] <=> Dodecanoyl-[acyl-carrier protein]. Reaction R04724 or R04725.
21) Dodecanoyl-[acyl-carrier protein] + Malonyl-[acyl-carrier protein] => 3-Oxotetradecanoyl-[acp]. Dodecanoyl-[acyl-carrier protein] + Malonyl-[acyl-carrier protein] <=> 3-Oxotetradecanoyl-[acp] + CO2 + Acyl-carrier protein (R04726, EC 2.3.1.179). Catalysed by 3-oxoacyl-[acyl-carrier-protein] synthase II: fabF.
22) 3-Oxotetradecanoyl-[acp] <=> (3R)-3-Hydroxytetradecanoyl-[acyl-carrier protein]. (3R)-3-Hydroxytetradecanoyl-[acyl-carrier protein] + NADP+ <=> 3-Oxotetradecanoyl-[acp] + NADPH + H+ (R04566, EC 1.1.1.100). Catalysed by 3-oxoacyl-[acyl-carrier protein] reductase: fabG, ymfI.
23) (3R)-3-Hydroxytetradecanoyl-[acyl-carrier protein] <=> trans-Tetradec-2-enoyl-[acp]. (3R)-3-Hydroxytetradecanoyl-[acyl-carrier protein] <=> trans-Tetradec-2-enoyl-[acp] + H2O (R04568, EC 4.2.1.59). Catalysed by 3-hydroxyacyl-[acyl-carrier-protein] dehydratase: fabZ.
24) trans-Tetradec-2-enoyl-[acp] <=> Tetradecanoyl-[acp]. Reaction R04966 or R04967.
25) Tetradecanoyl-[acp] + Malonyl-[acyl-carrier protein] => 3-Oxohexadecanoyl-[acp]. Tetradecanoyl-[acp] + Malonyl-[acyl-carrier protein] <=> 3-Oxohexadecanoyl-[acp] + CO2 + Acyl-carrier protein (R04968, EC 2.3.1.179). Catalysed by 3-oxoacyl-[acyl-carrier-protein] synthase II: fabF.
26) 3-Oxohexadecanoyl-[acp] <=> (3R)-3-Hydroxypalmitoyl-[acyl-carrier protein]. (3R)-3-Hydroxypalmitoyl-[acyl-carrier protein] + NADP+ <=> 3-Oxohexadecanoyl-[acp] + NADPH + H+ (R04543, EC 1.1.1.100). Catalysed by 3-oxoacyl-[acyl-carrier protein] reductase: fabG, ymfI.
27) (3R)-3-Hydroxypalmitoyl-[acyl-carrier protein] <=> trans-Hexadec-2-enoyl-[acp]. (3R)-3-Hydroxypalmitoyl-[acyl-carrier protein] <=> trans-Hexadec-2-enoyl-[acp] + H2O (R04544, EC 4.2.1.59). Catalysed by 3-hydroxyacyl-[acyl-carrier-protein] dehydratase: fabZ.
28) trans-Hexadec-2-enoyl-[acp] <=> Hexadecanoyl-[acp]. Reaction R04969 or R04970.

Further reactions
- Acetyl-CoA <=> Malonyl-CoA. ATP + Acetyl-CoA + HCO3- <=> ADP + Orthophosphate + Malonyl-CoA (R00742, EC 6.4.1.2). Catalysed by acetyl-CoA carboxylase carboxyl transferase subunit beta: accD (ACI0CA_01045); acetyl-CoA carboxylase biotin carboxyl carrier protein: accB (ACI0CA_01030).
- Malonyl-CoA => Malonyl-[acyl-carrier protein]. Malonyl-CoA + Acyl-carrier protein <=> CoA + Malonyl-[acyl-carrier protein] (R01626, EC 2.3.1.39). Catalysed by [acyl-carrier-protein] S-malonyltransferase: fabD (ACI0CA_01015).
- Acyl-[acyl-carrier protein] + Malonyl-[acyl-carrier protein] => 3-Oxoacyl-[acyl-carrier protein]. Acyl-[acyl-carrier protein] + Malonyl-[acyl-carrier protein] <=> 3-Oxoacyl-[acyl-carrier protein] + CO2 + Acyl-carrier protein (R02768, EC 2.3.1.179). Catalysed by 3-oxoacyl-[acyl-carrier-protein] synthase II: fabF.
- 3-Oxoacyl-[acyl-carrier protein] <=> (3R)-3-Hydroxyacyl-[acyl-carrier protein]. (3R)-3-Hydroxyacyl-[acyl-carrier protein] + NADP+ <=> 3-Oxoacyl-[acyl-carrier protein] + NADPH + H+ (R02767, EC 1.1.1.100). Catalysed by 3-oxoacyl-[acyl-carrier protein] reductase: fabG, ymfI.
- (3R)-3-Hydroxyacyl-[acyl-carrier protein] <=> trans-2,3-Dehydroacyl-[acyl-carrier protein]. (3R)-3-Hydroxyacyl-[acyl-carrier protein] <=> trans-2,3-Dehydroacyl-[acyl-carrier protein] + H2O (R10208, EC 4.2.1.59). Catalysed by 3-hydroxyacyl-[acyl-carrier-protein] dehydratase: fabZ.
- Hexadecanoyl-[acp] + Malonyl-[acyl-carrier protein] => 3-Oxostearoyl-[acp]. Hexadecanoyl-[acp] + Malonyl-[acyl-carrier protein] <=> 3-Oxostearoyl-[acp] + Acyl-carrier protein + CO2 (R07762, EC 2.3.1.179). Catalysed by 3-oxoacyl-[acyl-carrier-protein] synthase II: fabF.
- 3-Oxostearoyl-[acp] <=> (3R)-3-Hydroxyoctadecanoyl-[acyl-carrier protein]. 3-Oxostearoyl-[acp] + NADPH + H+ <=> (3R)-3-Hydroxyoctadecanoyl-[acyl-carrier protein] + NADP+ (R07763, EC 1.1.1.100). Catalysed by 3-oxoacyl-[acyl-carrier protein] reductase: fabG, ymfI.
- (3R)-3-Hydroxyoctadecanoyl-[acyl-carrier protein] <=> (2E)-Octadecenoyl-[acp]. (3R)-3-Hydroxyoctadecanoyl-[acyl-carrier protein] <=> (2E)-Octadecenoyl-[acp] + H2O (R07764, EC 2.3.1.-, 4.2.1.-). Catalysed by 3-hydroxyacyl-[acyl-carrier-protein] dehydratase: fabZ.

Modules complete in this genome
- Fatty acid biosynthesis, elongation (M00083)
